# Protein homeostasis > ubiquitin-proteasome system > membrane-associated protein degradation > ER-associated protein degradation (ERAD) > substrate extraction > substrate-to-CDC48 bridging factor (PUX1)

Organism: Ananas comosus
Source: MapMan bin assignment (PLAZA 5.0)

Genes assigned to this bin (1):
- Aco008128

Identifier: 19.2.4.2.2.1
Parent bin: Protein homeostasis > ubiquitin-proteasome system > membrane-associated protein degradation > ER-associated protein degradation (ERAD) > substrate extraction
